Citric acid cycle in Leuconostoc argentinum KCTC 3773
Subsystem of AGORA2 Leuconostoc argentinum KCTC 3773, a genome-scale metabolic model of Leuconostoc argentinum KCTC 3773, version 2.01. It holds 3 reactions and 2 genes.
Reactions are grouped by the subsystem they have in other AGORA2 strains.

1. fumarate reductase, EC 1.3.99.1
   Fumarate + Ubiquinol-8 -> Ubiquinone-8 + Succinate  (cytoplasm)

2. malic enzyme (NAD), EC 1.1.1.38
   L-malate + NAD+ -> CO2 + NADH + Pyruvate  (cytoplasm)
   Genes: g.28083.CDS.1749

3. ITP oxaloacetate carboxy lyase adding ITP phosphoenolpyruvate forming, irreversible
   ITP(3-) + Oxaloacetate -> CO2 + IDP(3-) + Phosphoenolpyruvate  (cytoplasm)
   Genes: g.28083.CDS.580

Genes: g.28083.CDS.1749, g.28083.CDS.580